Pathway: Arginine biosynthesis - Thermosipho sp. 1070
KEGG pathway ther00220
Organism: Thermosipho sp. 1070 (Prokaryotes > Bacteria > Thermotogota > Thermosipho)
Genes are placed on KEGG's reference pathway by orthology. The organism may not use every step.
Class: Metabolism > Amino acid metabolism

[Reactions]
  N-Acetyl-L-glutamate 5-semialdehyde => N-Acetylornithine. N-Acetylornithine + 2-Oxoglutarate <=> N-Acetyl-L-glutamate 5-semialdehyde + L-Glutamate (R02283, EC 2.6.1.11). Catalysed by acetylornithine/N-succinyldiaminopimelate aminotransferase: Y592_00960.
  Ammonia => L-Glutamine. ATP + L-Glutamate + Ammonia <=> ADP + Orthophosphate + L-Glutamine (R00253, EC 6.3.1.2). Catalysed by glutamine synthetase: Y592_08980, Y592_05780.
  Carbamoyl phosphate => L-Citrulline. Carbamoyl phosphate + L-Ornithine <=> Orthophosphate + L-Citrulline (R01398, EC 2.1.3.3). Catalysed by ornithine carbamoyltransferase: Y592_00500.
  L-Glutamate <=> Ammonia. L-Glutamate + NAD+ + H2O <=> 2-Oxoglutarate + Ammonia + NADH + H+ (R00243, EC 1.4.1.3). Catalysed by glutamate dehydrogenase (NAD(P)+): Y592_02665.
  Ammonia <=> Carbamoyl phosphate. ATP + Ammonia + HCO3- <=> ADP + Carbamoyl phosphate + H2O (R00150, EC 2.7.2.2). Catalysed by carbamate kinase: Y592_01180.
  L-Glutamate <=> Ammonia. L-Glutamate + NADP+ + H2O <=> 2-Oxoglutarate + Ammonia + NADPH + H+ (R00248, EC 1.4.1.3). Catalysed by glutamate dehydrogenase (NAD(P)+): Y592_02665.
  L-Glutamine => Ammonia. L-Glutamine + H2O <=> L-Glutamate + Ammonia (R00256, EC 3.5.1.2). Catalysed by phosphoribosylformylglycinamidine synthase subunit PurQ / glutaminase: Y592_07080.
  2-Oxoglutarate => L-Glutamate. L-Aspartate + 2-Oxoglutarate <=> Oxaloacetate + L-Glutamate (R00355, EC 2.6.1.1). Catalysed by aspartate aminotransferase: Y592_07115, Y592_03290.
